IMP biosynthesis via de novo pathway in Tilletiopsis washingtonensis

Class: Purine metabolism. Proteins placed by automatic annotation (unreviewed entries).

Sub-pathway: 5-amino-1-(5-phospho-D-ribosyl)imidazole from N(2)-formyl-N(1)-(5-phospho-D-ribosyl)glycinamide
Step 1 of 2: phosphoribosylformylglycinamidine synthase (EC 6.3.5.3). Genes: FA09DRAFT_328607 (A0A316ZHR1)
  N(2)-formyl-N(1)-(5-phospho-beta-D-ribosyl)glycinamide + L-glutamine + ATP + H2O = 2-formamido-N(1)-(5-O-phospho-beta-D-ribosyl)acetamidine + L-glutamate + ADP + phosphate + H(+) [RHEA:17129]
Step 2 of 2: phosphoribosylformylglycinamidine cyclo-ligase (EC 6.3.3.1); phosphoribosylamine--glycine ligase (EC 6.3.4.13). Genes: FA09DRAFT_312167 (A0A316Z3J8)
  2-formamido-N(1)-(5-O-phospho-beta-D-ribosyl)acetamidine + ATP = 5-amino-1-(5-phospho-beta-D-ribosyl)imidazole + ADP + phosphate + H(+) [RHEA:23032]
  5-phospho-beta-D-ribosylamine + glycine + ATP = N(1)-(5-phospho-beta-D-ribosyl)glycinamide + ADP + phosphate + H(+) [RHEA:17453]

Sub-pathway: 5-amino-1-(5-phospho-D-ribosyl)imidazole-4-carboxylate from 5-amino-1-(5-phospho-D-ribosyl)imidazole (carboxylase route)
Step 1 of 1: phosphoribosylaminoimidazole carboxylase (EC 4.1.1.21). Genes: FA09DRAFT_327779 (A0A316ZHB2)
  5-amino-1-(5-phospho-D-ribosyl)imidazole-4-carboxylate + H(+) = 5-amino-1-(5-phospho-beta-D-ribosyl)imidazole + CO2 [RHEA:10792]

Sub-pathway: 5-amino-1-(5-phospho-D-ribosyl)imidazole-4-carboxamide from 5-amino-1-(5-phospho-D-ribosyl)imidazole-4-carboxylate
Step 2 of 2: adenylosuccinate lyase (EC 4.3.2.2). Genes: FA09DRAFT_304450 (A0A316ZGH7)
  N(6)-(1,2-dicarboxyethyl)-AMP = fumarate + AMP [RHEA:16853]
  (2S)-2-[5-amino-1-(5-phospho-beta-D-ribosyl)imidazole-4-carboxamido]succinate = 5-amino-1-(5-phospho-beta-D-ribosyl)imidazole-4-carboxamide + fumarate [RHEA:23920]

Not placed at a step:
Other members. Genes: FA09DRAFT_332736 (A0A316Z102), FA09DRAFT_329909 (A0A316Z984), FA09DRAFT_342311 (A0A316ZIS4)
